# Penicillin and cephalosporin biosynthesis - Cellulosimicrobium protaetiae
KEGG pathway cprt00311
Organism: Cellulosimicrobium protaetiae (Prokaryotes > Bacteria > Actinomycetota > Cellulosimicrobium)
Projected from a reference pathway through KEGG orthologs, so not all of it need apply to this organism.
Class: Metabolism > Biosynthesis of other secondary metabolites

Reactions:
Cephalosporin C => Deacetylcephalosporin C. Cephalosporin C + H2O <=> Deacetylcephalosporin C + Acetate (R03062, EC 3.1.1.41). Catalysed by cephalosporin-C deacetylase: FIC82_006775.
Penicillin => 6-Aminopenicillanate. Penicillin + H2O <=> Carboxylate + 6-Aminopenicillanate (R02170, EC 3.5.1.11). Catalysed by penicillin G amidase: FIC82_006595.
